Organism: Aeromicrobium terrae. Proteins placed by automatic annotation (unreviewed entries).

Sub-pathway: FAD from FMN
Step 1 of 1: FAD synthase (EC 2.7.7.2); riboflavin kinase (EC 2.7.1.26). Genes: FHP06_03460 (A0A5C8NQ86)
  FMN + ATP + H(+) = FAD + diphosphate [RHEA:17237]
  riboflavin + ATP = FMN + ADP + H(+) [RHEA:14357]

Pathway: FAD biosynthesis (cofactor biosynthesis) in Aeromicrobium terrae.
